MapMan bin: Cell wall organisation > lignin > monolignol biosynthesis > caffeoyl-CoA 3-O-methyltransferase (CCoA-OMT)
Species: Triticum dicoccoides
Database: MapMan bin assignment (PLAZA 5.0)
Identifier: 21.6.1.4
Parent bin: Cell wall organisation > lignin > monolignol biosynthesis

Genes assigned to this bin (8):
- LOC119334278 (tricin synthase 1-like)
- LOC119337762 (tricin synthase 2-like)
- TRIDC5AG040320
- TRIDC5BG042690
- TRIDC7AG014910
- TRIDC7AG030690
- TRIDC7AG030700
- TRIDC7BG021530
